One subsystem of EMBL GEMs Caballeronia sordidicola, a genome-scale metabolic model of Caballeronia sordidicola: 7 reactions and 10 genes.
The model file names no subsystems; reactions are grouped by the subsystem or pathway that their identifiers have in BiGG, VMH, KEGG or MetaCyc, so a group may be only a fragment of its pathway.

1. 4 hydroxyphenylacetate 3 monooxygenase FADH2, EC 1.14.14.9
   FADH2 + O2 + 4-Hydroxyphenylacetate -> FAD + H2O + 3-4-Dihydroxyphenylacetate  (cytosol)
   Genes: WP_060816809.1 or WP_060858711.1

2. 3 4 dihydroxyphenylacetate 2 3 dioxygenase, EC 1.13.11.15
   O2 + 3-4-Dihydroxyphenylacetate -> H+ + 2-Hydroxy-5-carboxymethylmuconate-Semialdehyde  (cytosol)

3. 4 carboxy 2 hydroxymuconate 6 semialdehyde dehydrogenase, EC 1.2.1.60
   H2O + NAD+ + 2-Hydroxy-5-carboxymethylmuconate-Semialdehyde -> 2 H+ + NADH + 5-Carboxymethyl-2-hydroxymuconate  (cytosol)
   Genes: WP_060818928.1 or WP_060858005.1

4. 4 hydroxyphenylacetate 3 monooxygenase nadh, EC 1.14.14.9
   H+ + NADH + O2 + 4-Hydroxyphenylacetate -> H2O + NAD+ + 3-4-Dihydroxyphenylacetate  (cytosol)
   Genes: WP_060816807.1 or WP_060816809.1 or WP_060858711.1 or WP_082850665.1 or (WP_060858711.1 and WP_082850665.1)

5. 5 carboxy 2 oxohept 3 enedioate decarboxylation
   H+ + 5-Carboxy-2-oxohept-3-enedioate -> CO2 + 2-Hydroxyhepta-2-4-dienedioate  (cytosol)
   Genes: WP_060817862.1 or WP_060856790.1

6. 2hh24dd hydratase
   H2O + 2-Hydroxyhepta-2-4-dienedioate -> 4-Hydroxy-2-ketopimelate  (cytosol)
   Genes: WP_060819467.1

7. 4h2kpi Lyase, EC 4.1.2.52
   4-Hydroxy-2-ketopimelate -> Pyruvate + Succinic semialdehyde  (cytosol)
   Genes: WP_060817534.1

Subsystem: 4 hydroxyphenylacetate catabolism